# Glycerophospholipid metabolism - Vibrio tapetis subsp. tapetis
KEGG pathway vta00564
Organism: Vibrio tapetis subsp. tapetis (Prokaryotes > Bacteria > other Gammaproteobacteria > Vibrio)
Derived from the reference map by orthology, which does not show that the pathway is active here.
Class: Metabolism > Lipid metabolism

## Phosphatidylethanolamine (PE) biosynthesis, PA => PS => PE (module M00093, partly present)
(1) Phosphatidate => CDP-diacylglycerol. CTP + Phosphatidate <=> Diphosphate + CDP-diacylglycerol (R01799, EC 2.7.7.41). Catalysed by phosphatidate cytidylyltransferase: cdsA (A2339).
(2) CDP-diacylglycerol => Phosphatidylserine. Reaction R01800. No gene is listed for this step.
(3) Phosphatidylserine => Phosphatidylethanolamine. Phosphatidylserine <=> Phosphatidylethanolamine + CO2 (R02055, EC 4.1.1.65). Catalysed by phosphatidylserine decarboxylase: psd (A2824).

## Further reactions
* 1,2-Diacyl-sn-glycerol => Phosphatidate. ATP + 1,2-Diacyl-sn-glycerol <=> ADP + Phosphatidate (R02240, EC 2.7.1.107). Catalysed by diacylglycerol kinase (ATP): dgkA (B0252).
* Phosphatidylcholine => 1-Acyl-sn-glycero-3-phosphocholine. Phosphatidylcholine + H2O <=> 1-Acyl-sn-glycero-3-phosphocholine + Fatty acid (R01315, EC 3.1.1.4). Catalysed by phospholipase A1/A2: pldA (A0428).
* Phosphatidylcholine => 2-Acyl-sn-glycero-3-phosphocholine. Phosphatidylcholine + H2O <=> 2-Acyl-sn-glycero-3-phosphocholine + Fatty acid (R01316, EC 3.1.1.32). Catalysed by phospholipase A1/A2: pldA.
* sn-Glycero-3-phosphocholine => sn-Glycerol 3-phosphate + Choline. sn-Glycero-3-phosphocholine + H2O <=> Choline + sn-Glycerol 3-phosphate (R01030, EC 3.1.4.46). Catalysed by glycerophosphoryl diester phosphodiesterase: B0713, glpQ (A1925).
* sn-Glycerol 3-phosphate <=> Glycerone phosphate. sn-Glycerol 3-phosphate + NAD+ <=> Glycerone phosphate + NADH + H+ (R00842, EC 1.1.1.94). Catalysed by glycerol-3-phosphate dehydrogenase (NAD(P)+): gpsA (A2978).
* 1-Acyl-sn-glycerol 3-phosphate => Phosphatidate. Phosphatidate + CoA <=> 1-Acyl-sn-glycerol 3-phosphate + Acyl-CoA (R02241, EC 2.3.1.51). Catalysed by 1-acyl-sn-glycerol-3-phosphate acyltransferase: plsC (A2671).
* sn-Glycerol 3-phosphate <=> Glycerone phosphate. sn-Glycerol 3-phosphate + NADP+ <=> Glycerone phosphate + NADPH + H+ (R00844, EC 1.1.1.94). Catalysed by glycerol-3-phosphate dehydrogenase (NAD(P)+): gpsA.
* sn-Glycerol 3-phosphate <=> Glycerone phosphate. sn-Glycerol 3-phosphate + FAD <=> Glycerone phosphate + FADH2 (R00848, EC 1.1.5.3). Catalysed by glycerol-3-phosphate dehydrogenase: glpA (B0663), glpD (B0880); glycerol-3-phosphate dehydrogenase subunit B: glpB (B0662); glycerol-3-phosphate dehydrogenase subunit C: glpC (B0661).
* sn-Glycerol 3-phosphate => 1-Acyl-sn-glycerol 3-phosphate. sn-Glycerol 3-phosphate + Acyl-CoA <=> 1-Acyl-sn-glycerol 3-phosphate + CoA (R00851, EC 2.3.1.15). Catalysed by glycerol-3-phosphate O-acyltransferase: plsB (A3431).
* sn-Glycerol 3-phosphate => 1-Acyl-sn-glycerol 3-phosphate. Acyl phosphate + sn-Glycerol 3-phosphate <=> 1-Acyl-sn-glycerol 3-phosphate + Orthophosphate (R12241, EC 2.3.1.275). Catalysed by acyl phosphate:glycerol-3-phosphate acyltransferase: plsY (A0188).
* Phosphatidylserine => 2-Acyl-sn-glycero-3-phosphoserine. Phosphatidylserine + H2O <=> 2-Acyl-sn-glycero-3-phosphoserine + Fatty acid (R04034, EC 3.1.1.32). Catalysed by phospholipase A1/A2: pldA.
* Phosphatidylethanolamine => 1-Acyl-sn-glycero-3-phosphoethanolamine. Phosphatidylethanolamine + H2O <=> 1-Acyl-sn-glycero-3-phosphoethanolamine + Fatty acid (R02053, EC 3.1.1.4). Catalysed by phospholipase A1/A2: pldA.
* sn-Glycero-3-phosphoethanolamine => Ethanolamine + sn-Glycerol 3-phosphate. sn-Glycero-3-phosphoethanolamine + H2O <=> Ethanolamine + sn-Glycerol 3-phosphate (R01470, EC 3.1.4.46). Catalysed by glycerophosphoryl diester phosphodiesterase: B0713, glpQ.
* Phosphatidylethanolamine => 2-Acyl-sn-glycero-3-phosphoethanolamine. Phosphatidylethanolamine + H2O <=> 2-Acyl-sn-glycero-3-phosphoethanolamine + Fatty acid (R02054, EC 3.1.1.32). Catalysed by phospholipase A1/A2: pldA.
* CDP-diacylglycerol => Phosphatidylglycerophosphate. CDP-diacylglycerol + sn-Glycerol 3-phosphate <=> CMP + Phosphatidylglycerophosphate (R01801, EC 2.7.8.5). Catalysed by CDP-diacylglycerol---glycerol-3-phosphate 3-phosphatidyltransferase: pgsA (A0382).
* Phosphatidylglycerophosphate => Phosphatidylglycerol. Phosphatidylglycerophosphate + H2O <=> Phosphatidylglycerol + Orthophosphate (R02029, EC 3.1.3.27). Catalysed by phosphatidylglycerophosphatase A: pgpA (A2380); phosphatidylglycerophosphatase B: B0679.
* Phosphatidylglycerol => Cardiolipin. 2 Phosphatidylglycerol <=> Cardiolipin + Glycerol (R07390, EC 2.7.8.-). Catalysed by cardiolipin synthase A/B: cls (A0868).
* Phosphatidylglycerol => Cardiolipin. Phosphatidylglycerol + Phosphatidylethanolamine <=> Cardiolipin + Ethanolamine (R11062, EC 2.7.8.-). Catalysed by cardiolipin synthase C: B1071.

## Other genes on the map
* A3386: Prolyl oligopeptidase family protein [K01048; EC 3.1.1.5]
